MapMan bin: Enzyme classification > EC_1 oxidoreductases > EC_1.6 oxidoreductase acting on NADH or NADPH
Species: Sorghum bicolor
Database: MapMan bin assignment (PLAZA 5.0)
Identifier: 50.1.6
Parent bin: Enzyme classification > EC_1 oxidoreductases

Genes assigned to this bin (2):
- LOC8078471 (NADH-cytochrome b5 reductase-like protein)
- Sobic.005G087500
